MapMan bin: Chromatin organisation > chromatin structure > DNA wrapping
Species: Setaria italica
Database: MapMan bin assignment (PLAZA 5.0)
Identifier: 12.1.1
Parent bin: Chromatin organisation > chromatin structure
Child terms with annotated genes: Chromatin organisation > chromatin structure > DNA wrapping > histone (H2A) (14); Chromatin organisation > chromatin structure > DNA wrapping > histone (H2B) (10); Chromatin organisation > chromatin structure > DNA wrapping > histone (H3) (12); Chromatin organisation > chromatin structure > DNA wrapping > histone (H4) (11)

Chromatin organisation > chromatin structure > DNA wrapping > histone (H2A) (14):
- Seita.2G287100
- Seita.3G215700
- Seita.5G370700
- Seita.9G097100
- Seita.3G347600
- Seita.2G343400
- Seita.9G531300
- Seita.5G370600
- Seita.9G112800
- Seita.2G343300
- Seita.8G168700
- Seita.1G137800
- Seita.3G063000
- Seita.9G450000

Chromatin organisation > chromatin structure > DNA wrapping > histone (H2B) (10):
Seita.1G291600 Seita.2G136700 Seita.2G294900 Seita.3G216500 Seita.5G107300 Seita.5G107600 Seita.5G255700 Seita.5G375500 Seita.6G192900 Seita.9G450100

Chromatin organisation > chromatin structure > DNA wrapping > histone (H3) (12):
- Seita.1G139800
- Seita.1G204100
- Seita.3G227400
- Seita.4G020800
- Seita.4G066000
- Seita.4G066200
- Seita.5G393100
- Seita.6G070000
- Seita.6G070400
- Seita.7G095500
- Seita.7G118500
- Seita.9G378800

Chromatin organisation > chromatin structure > DNA wrapping > histone (H4) (11):
Seita.1G275000, Seita.2G214200, Seita.2G214300, Seita.2G301400, Seita.3G212100, Seita.5G372700, Seita.6G125400, Seita.7G212600, Seita.9G314600, Seita.9G341500, Seita.9G564200
